AGORA2 Mogibacterium timidum ATCC 33093: Tyrosine metabolism
Organism: Mogibacterium timidum ATCC 33093
4 reactions and 9 genes.
Reactions are grouped by the subsystem they have in other AGORA2 strains.

1. 3, 4-Dihydroxyphenylethyleneglycol:NAD+ Oxidoreductase (34DHOXPEGOX), EC 1.1.1.1
   3,4-Dihydroxymandelaldehyde + H+ + NADH <-> 3,4-Dihydroxyphenylethyleneglycol + NAD+  (cytoplasm)
   Genes: g.212219.CDS.5 or g.212219.CDS.1435 or g.212219.CDS.350

2. phenylacetate-CoA ligase (hydroxyphenylacetate) (PACCOAL2r), EC 6.2.1.-
   4-hydroxyphenylacetate + ATP + CoA <-> AMP + 4-Hydroxyphenylacetyl-CoA + Diphosphate  (cytoplasm)

3. indolepyruvate ferredoxin oxidoreductase (hydroxyphenylpyvurate) (IOR3), EC 1.2.7.8
   3-(4-hydroxyphenyl)pyruvate + CoA + Oxidized ferredoxin + H+ <-> CO2 + Reduced ferredoxin + 4-Hydroxyphenylacetyl-CoA  (cytoplasm)

4. Tyrosine Transaminase (TYRTA), EC 2.6.1.1, 2.6.1.5, 2.6.1.57, 2.6.1.9
   2-Oxoglutarate + L-tyrosine <-> 3-(4-hydroxyphenyl)pyruvate + L-glutamate  (cytoplasm)
   Genes: g.212219.CDS.1507 or g.212219.CDS.1485 or g.212219.CDS.790 or g.212219.CDS.278 or g.212219.CDS.1485 or g.212219.CDS.1507 or (unknown gene and (g.212219.CDS.255 or g.212219.CDS.1454))